RNA processing > RNA 3'-end processing > mRNA polyadenylation > poly(A) RNA polymerase activity
Salvia bowleyana, MapMan bin assignment (PLAZA 5.0)

Identifier: 16.3.1.1
Parent bin: RNA processing > RNA 3'-end processing > mRNA polyadenylation
Child terms with annotated genes: RNA processing > RNA 3'-end processing > mRNA polyadenylation > poly(A) RNA polymerase activity > poly(A) RNA polymerase (3); RNA processing > RNA 3'-end processing > mRNA polyadenylation > poly(A) RNA polymerase activity > poly(A) RNA polymerase regulatory protein (4)

RNA processing > RNA 3'-end processing > mRNA polyadenylation > poly(A) RNA polymerase activity > poly(A) RNA polymerase (3):
- SalBow2G0647
- SalBow2G2248
- SalBow8G0853

RNA processing > RNA 3'-end processing > mRNA polyadenylation > poly(A) RNA polymerase activity > poly(A) RNA polymerase regulatory protein (4):
- SalBow3G3849
- SalBow6G4702
- SalBow5G5532
- SalBow5G3912
